MapMan bin: Protein modification > glycosylation > O-linked glycosylation > serine/threonine O-linked glycosylation > O-fucosyltransferase (OFT1)
Species: Cardamine hirsuta
Database: MapMan bin assignment (PLAZA 5.0)
Identifier: 18.1.2.2.3
Parent bin: Protein modification > glycosylation > O-linked glycosylation > serine/threonine O-linked glycosylation

Genes assigned to this bin (1):
- CARHR079660
